Sulfur metabolism in Gordonia westfalica DSM 44215
Subsystem of EMBL GEMs Gordonia westfalica DSM 44215, a genome-scale metabolic model of Gordonia westfalica DSM 44215. It holds 6 reactions and 4 genes.
The model file names no subsystems; reactions are grouped by the subsystem or pathway that their identifiers have in BiGG, VMH, KEGG or MetaCyc, so a group may be only a fragment of its pathway.

1. FMNH2 dependent monooxygenase
   Reduced FMN + O2 + Taurine -> Aminoacetaldehyde + FMN + H+ + H2O + Sulfite  (cytosol)
   Genes: WP_074849863.1

2. Aminoacetaldehyde oxidation
   Aminoacetaldehyde + H2O + NAD+ -> Glycine + 2 H+ + NADH  (cytosol)
   Genes: WP_074853191.1

3. Thiosulfate Reductase, EC 2.8.1.3
   2 Reduced glutathione + Thiosulfate <-> Oxidized glutathione + Hydrogen sulfide + Sulfite  (cytosol)

4. MSHAMID
   H2O + Bimane conjugated mycothiol (mtb) -> 1D-myo-inositol 2-deoxy-D-glucopyranoside + Acetyl-cystine-bimane  (cytosol)
   Genes: WP_074850333.1

5. Mycothiol synthase
   Acetyl-CoA + Cys-1D-myo-inositol 2-deoxy-D-glucopyranoside -> CoA + Mycothiol (reduced)  (cytosol)
   Genes: WP_074853975.1

6. Metanesulfonate reductase  NADPH2, EC 1.8.2.2
   3 H2O + 3 NADP+ + Methanethiol <-> 4 H+ + Methanesulfonate + 3 NADPH  (cytosol)

Genes: WP_074853191.1, WP_074849863.1, WP_074850333.1, WP_074853975.1